# Asf1a
Organism: Rattus norvegicus (translated from human by orthology)
Identifier: D3ZFM1

Regulation collected from pathway and interaction resources:
- Phosphorylation at Ser166 by Chek1 [PhosphoSite, SIGNOR, Sparser; PMID 33503415]; Tlk2 [PhosphoSite]